A KEGG organism pathway
Organism: Candidatus Korarchaeum cryptofilum (Prokaryotes > Archaea > Thermoproteota > Korarchaeum)
The steps and any description are KEGG's general ones. This genome's genes are matched to them by orthology.
Only part of this genome's gene assignments is listed here.

[Reaction sequence 1]
1. UMP <=> UDP. ATP + UMP <=> ADP + UDP (R00158, EC 2.7.4.22). Catalysed by uridylate kinase: Kcr_0999.
2. UDP <=> UTP. ATP + UDP <=> ADP + UTP (R00156, EC 2.7.4.6). Catalysed by nucleoside-diphosphate kinase: Kcr_1057.
3. UTP => CTP. ATP + UTP + Ammonia <=> ADP + Orthophosphate + CTP (R00571, EC 6.3.4.2). Catalysed by CTP synthase: Kcr_1163. Alternatively: ATP + UTP + L-Glutamine + H2O <=> ADP + Orthophosphate + CTP + L-Glutamate (R00573, EC 6.3.4.2). Catalysed by CTP synthase: Kcr_1163.
4. CTP <=> CDP. ATP + CDP <=> ADP + CTP (R00570, EC 2.7.4.6). Catalysed by nucleoside-diphosphate kinase: Kcr_1057.

[Reaction sequence 2 (genes listed for only part of it)]
1. L-Glutamine => Carbamoyl phosphate. Reaction R00575.
2. Carbamoyl phosphate => N-Carbamoyl-L-aspartate. Carbamoyl phosphate + L-Aspartate <=> Orthophosphate + N-Carbamoyl-L-aspartate (R01397, EC 2.1.3.2). Catalysed by aspartate carbamoyltransferase catalytic subunit: Kcr_0154; aspartate carbamoyltransferase regulatory subunit: Kcr_0153.
3. N-Carbamoyl-L-aspartate <=> (S)-Dihydroorotate. (S)-Dihydroorotate + H2O <=> N-Carbamoyl-L-aspartate (R01993, EC 3.5.2.3). Catalysed by dihydroorotase: Kcr_0151.
4. (S)-Dihydroorotate <=> Orotate. (S)-Dihydroorotate + NAD+ <=> Orotate + H+ + NADH (R01869, EC 1.3.1.14). Catalysed by dihydroorotate dehydrogenase electron transfer subunit: Kcr_0152; dihydroorotate dehydrogenase (NAD+) catalytic subunit: Kcr_0240.
5. Orotate + 5-Phospho-alpha-D-ribose 1-diphosphate <=> Orotidine 5'-phosphate. Orotidine 5'-phosphate + Diphosphate <=> Orotate + 5-Phospho-alpha-D-ribose 1-diphosphate (R01870, EC 2.4.2.10). Catalysed by orotate phosphoribosyltransferase: Kcr_0155.
6. Orotidine 5'-phosphate => UMP. Orotidine 5'-phosphate <=> UMP + CO2 (R00965, EC 4.1.1.23). Catalysed by orotidine-5'-phosphate decarboxylase: Kcr_0156.

[Reaction sequence 3 (genes listed for only part of it)]
1. UDP => dUDP. dUDP + Thioredoxin disulfide + H2O <=> Thioredoxin + UDP (R02018, EC 1.17.4.1). Catalysed by ribonucleoside-diphosphate reductase alpha chain: Kcr_0134.
2. dUDP <=> dUTP. ATP + dUDP <=> ADP + dUTP (R02331, EC 2.7.4.6). Catalysed by nucleoside-diphosphate kinase: Kcr_1057.
3. dUTP => dUMP. Reaction R02100.
4. dUMP => dTMP. 5,10-Methylenetetrahydrofolate + dUMP + NADPH + H+ <=> Tetrahydrofolate + dTMP + NADP+ (R06613, EC 2.1.1.148). Catalysed by thymidylate synthase (FAD): Kcr_0351.
5. dTMP => dTDP. ATP + dTMP <=> ADP + dTDP (R02094, EC 2.7.4.9). Catalysed by dTMP kinase: Kcr_1209.
6. dTDP <=> dTTP. ATP + dTDP <=> ADP + dTTP (R02093, EC 2.7.4.6). Catalysed by nucleoside-diphosphate kinase: Kcr_1057.

[Reaction sequence 4]
1. ADP => dADP. dADP + Thioredoxin disulfide + H2O <=> Thioredoxin + ADP (R02017, EC 1.17.4.1). Catalysed by ribonucleoside-diphosphate reductase alpha chain: Kcr_0134.
2. dADP => dATP. ATP + dADP <=> ADP + dATP (R01137, EC 2.7.4.6). Catalysed by nucleoside-diphosphate kinase: Kcr_1057.
3. New starting compound: GDP => dGDP. dGDP + Thioredoxin disulfide + H2O <=> GDP + Thioredoxin (R02019, EC 1.17.4.1). Catalysed by ribonucleoside-diphosphate reductase alpha chain: Kcr_0134.
4. dGDP => dGTP. ATP + dGDP <=> ADP + dGTP (R01857, EC 2.7.4.6). Catalysed by nucleoside-diphosphate kinase: Kcr_1057.
5. New starting compound: CDP => dCDP. dCDP + Thioredoxin disulfide + H2O <=> Thioredoxin + CDP (R02024, EC 1.17.4.1). Catalysed by ribonucleoside-diphosphate reductase alpha chain: Kcr_0134.
6. dCDP <=> dCTP. ATP + dCDP <=> ADP + dCTP (R02326, EC 2.7.4.6). Catalysed by nucleoside-diphosphate kinase: Kcr_1057.
7. New starting compound: UDP => dUDP. Reaction R02018 (Kcr_0134), as in step 1 of reaction sequence 3.
8. dUDP <=> dUTP. Reaction R02331 (Kcr_1057), as in step 2 of reaction sequence 3.

[Further reactions]
  UMP => Uridine. UMP + H2O <=> Uridine + Orthophosphate (R00963, EC 3.1.3.5). Catalysed by 5'/3'-nucleotidase: Kcr_1224.
  dUMP => dUDP. ATP + dUMP <=> ADP + dUDP (R02098, EC 2.7.4.9). Catalysed by dTMP kinase: Kcr_1209.
  dUMP => Deoxyuridine. dUMP + H2O <=> Deoxyuridine + Orthophosphate (R02102, EC 3.1.3.5). Catalysed by 5'/3'-nucleotidase: Kcr_1224.
  dTMP => Thymidine. dTMP + H2O <=> Thymidine + Orthophosphate (R01569, EC 3.1.3.5). Catalysed by 5'/3'-nucleotidase: Kcr_1224.
  UTP => dUTP. UTP + Formate <=> dUTP + CO2 + H2O (R11635, EC 1.1.98.6). Catalysed by ribonucleoside-triphosphate reductase (formate): Kcr_0271.
  CMP => Cytidine. CMP + H2O <=> Cytidine + Orthophosphate (R00511, EC 3.1.3.5). Catalysed by 5'/3'-nucleotidase: Kcr_1224.
  CMP <=> CDP. ATP + CMP <=> ADP + CDP (R00512, EC 2.7.4.25). Catalysed by CMP/dCMP kinase: Kcr_1473.
  dCMP => Deoxycytidine. dCMP + H2O <=> Deoxycytidine + Orthophosphate (R01664, EC 3.1.3.5). Catalysed by 5'/3'-nucleotidase: Kcr_1224.
  dCMP <=> dCDP. ATP + dCMP <=> ADP + dCDP (R01665, EC 2.7.4.25). Catalysed by CMP/dCMP kinase: Kcr_1473.
  2'-Deoxy-5-hydroxymethylcytidine-5'-diphosphate => 2'-Deoxy-5-hydroxymethylcytidine-5'-triphosphate. 2'-Deoxy-5-hydroxymethylcytidine-5'-diphosphate + ATP <=> 2'-Deoxy-5-hydroxymethylcytidine-5'-triphosphate + ADP (R00139, EC 2.7.4.6). Catalysed by nucleoside-diphosphate kinase: Kcr_1057.
  dCTP => dUTP. dCTP + H2O <=> dUTP + Ammonia (R02325, EC 3.5.4.13). Catalysed by dCTP deaminase: Kcr_0133.
  CTP => dCTP. CTP + Formate <=> dCTP + CO2 + H2O (R11636, EC 1.1.98.6). Catalysed by ribonucleoside-triphosphate reductase (formate): Kcr_0271.
  3'-UMP => Uridine. 3'-UMP + H2O <=> Uridine + Orthophosphate (R01877, EC 3.1.3.6). Catalysed by 5'/3'-nucleotidase: Kcr_1224.
  3'-CMP => Cytidine. 3'-CMP + H2O <=> Cytidine + Orthophosphate (R02370, EC 3.1.3.6). Catalysed by 5'/3'-nucleotidase: Kcr_1224.

The pathway described above: Pyrimidine metabolism - Candidatus Korarchaeum cryptofilum
KEGG pathway kcr00240
Class: Metabolism > Nucleotide metabolism

[Modules complete in this genome]
  Pyrimidine ribonucleotide biosynthesis, UMP => UDP/UTP,CDP/CTP (M00052)
